Organism: Colletotrichum fioriniae PJ7. Proteins placed by automatic annotation (unreviewed entries).

Sub-pathway: L-glutamate 5-semialdehyde from L-glutamate
Step 2 of 2: glutamate-5-semialdehyde dehydrogenase (EC 1.2.1.41). Genes: CFIO01_13112 (A0A010SEN2)
  L-glutamate 5-semialdehyde + phosphate + NADP(+) = L-glutamyl 5-phosphate + NADPH + H(+) [RHEA:19541]

Sub-pathway: L-glutamate 5-semialdehyde from L-ornithine
Step 1 of 1: ornithine aminotransferase (EC 2.6.1.13). Genes: CFIO01_06314 (A0A010RTH0), CFIO01_10288 (A0A010RZ71)
  a 2-oxocarboxylate + L-ornithine = L-glutamate 5-semialdehyde + an L-alpha-amino acid [RHEA:13877]

Sub-pathway: L-proline from L-glutamate 5-semialdehyde
Step 1 of 1: pyrroline-5-carboxylate reductase (EC 1.5.1.2). Genes: CFIO01_13600 (A0A010R5S8), CFIO01_10591 (A0A010RP06)
  L-proline + NADP(+) = (S)-1-pyrroline-5-carboxylate + NADPH + 2 H(+) [RHEA:14109]

Pathway: L-proline biosynthesis (amino-acid biosynthesis) in Colletotrichum fioriniae PJ7.
